UDP-N-acetyl-alpha-D-glucosamine biosynthesis in Nasonia vitripennis

Class: Nucleotide-sugar biosynthesis. Proteins placed by automatic annotation (unreviewed entries).

Sub-pathway: N-acetyl-alpha-D-glucosamine 1-phosphate from alpha-D-glucosamine 6-phosphate (route I)
Step 2 of 2: phosphoacetylglucosamine mutase (EC 5.4.2.3). Genes: 100117559 (A0A7M7IQB0)
  N-acetyl-alpha-D-glucosamine 1-phosphate = N-acetyl-D-glucosamine 6-phosphate [RHEA:23804]

Sub-pathway: alpha-D-glucosamine 6-phosphate from D-fructose 6-phosphate
Step 1 of 1: glutamine--fructose-6-phosphate transaminase (isomerizing) (EC 2.6.1.16). Genes: 100122547 (A0A7M7IND0)
  D-fructose 6-phosphate + L-glutamine = D-glucosamine 6-phosphate + L-glutamate [RHEA:13237]
